Ether lipid metabolism - Stenotrophomonas geniculata
KEGG pathway sgen00565
Organism: Stenotrophomonas geniculata (Prokaryotes > Bacteria > other Gammaproteobacteria > Stenotrophomonas)
Derived from the reference map by orthology, which does not show that the pathway is active here.
Class: Metabolism > Lipid metabolism

Reactions:
* O-1-Alk-1-enyl-2-acyl-sn-glycero-3-phosphoethanolamine => 1-Alkenyl-2-acylglycerol. O-1-Alk-1-enyl-2-acyl-sn-glycero-3-phosphoethanolamine + H2O <=> 1-Alkenyl-2-acylglycerol + Ethanolamine phosphate (R07381, EC 3.1.4.3). Catalysed by phospholipase C: RKE57_08005.

Other genes on the map:
* RKE57_13870: phospholipase
